Monobactam biosynthesis - Kwoniella mangroviensis
KEGG pathway kmg00261
Organism: Kwoniella mangroviensis (Eukaryotes > Fungi > Basidiomycetes > Tremellomycetes)
Derived from the reference map by orthology, which does not show that the pathway is active here.
Class: Metabolism > Biosynthesis of other secondary metabolites

Reactions:
* L-Aspartate => 4-Phospho-L-aspartate. ATP + L-Aspartate <=> ADP + 4-Phospho-L-aspartate (R00480, EC 2.7.2.4). Catalysed by aspartate kinase: I203_103340 (30165859).
* Sulfate => Adenylyl sulfate. ATP + Sulfate <=> Diphosphate + Adenylyl sulfate (R00529, EC 2.7.7.4). Catalysed by sulfate adenylyltransferase: I203_103479 (30165995).

Other genes on the map:
* I203_104222 (30160645): aspartate-semialdehyde dehydrogenase [K00133; EC 1.2.1.11]
